Protein lipoylation via endogenous pathway in Thrips palmi

Class: Protein modification. Proteins placed by automatic annotation (unreviewed entries).

Sub-pathway: protein N(6)-(lipoyl)lysine from octanoyl-[acyl-carrier-protein]
Step 1 of 2: lipoyl(octanoyl) transferase (EC 2.3.1.181). Genes: LOC117641552 (A0A6P8Y5K9)
  octanoyl-[ACP] + L-lysyl-[protein] = N(6)-octanoyl-L-lysyl-[protein] + holo-[ACP] + H(+) [RHEA:17665]
Step 2 of 2: lipoyl synthase (EC 2.8.1.8). Genes: LOC117647552 (A0A6P8ZQ50)
  [[Fe-S] cluster scaffold protein carrying a second [4Fe-4S](2+) cluster] + N(6)-octanoyl-L-lysyl-[protein] + 2 oxidized [2Fe-2S]-[ferredoxin] + 2 S-adenosyl-L-methionine + 4 H(+) = [[Fe-S] cluster scaffold protein] + N(6)-[(R)-dihydrolipoyl]-L-lysyl-[protein] + 4 Fe(3+) + 2 hydrogen sulfide + 2 5'-deoxyadenosine + 2 L-methionine + 2 reduced [2Fe-2S]-[ferredoxin] [RHEA:16585]
